A KEGG organism pathway
Organism: Bacillus altitudinis (Prokaryotes > Bacteria > Bacilli > Bacillus)
The steps and any description are KEGG's general ones. This genome's genes are matched to them by orthology.

Reaction sequence 1 (genes listed for only part of it):
Step 1: CO2 + D-Ribulose 1,5-bisphosphate => 3-Phospho-D-glycerate. Reaction R00024. No gene is listed for this step.
Step 2: 3-Phospho-D-glycerate => 3-Phospho-D-glyceroyl phosphate. ATP + 3-Phospho-D-glycerate <=> ADP + 3-Phospho-D-glyceroyl phosphate (R01512, EC 2.7.2.3). Catalysed by phosphoglycerate kinase: pgk (CFN77_16345).
Step 3: 3-Phospho-D-glyceroyl phosphate => D-Glyceraldehyde 3-phosphate. D-Glyceraldehyde 3-phosphate + Orthophosphate + NAD+ <=> 3-Phospho-D-glyceroyl phosphate + NADH + H+ (R01061, EC 1.2.1.12, 1.2.1.59). Catalysed by glyceraldehyde 3-phosphate dehydrogenase (phosphorylating): gap (CFN77_16350); glyceraldehyde-3-phosphate dehydrogenase (NAD(P)+) (phosphorylating): CFN77_13700. Alternatively: D-Glyceraldehyde 3-phosphate + Orthophosphate + NADP+ <=> 3-Phospho-D-glyceroyl phosphate + NADPH + H+ (R01063, EC 1.2.1.59). Catalysed by glyceraldehyde-3-phosphate dehydrogenase (NAD(P)+) (phosphorylating): CFN77_13700.
Step 4: D-Glyceraldehyde 3-phosphate <=> Glycerone phosphate (R01015, EC 5.3.1.1). Catalysed by triosephosphate isomerase (TIM): CFN77_16340.
Step 5: D-Glyceraldehyde 3-phosphate + Glycerone phosphate => D-Fructose 1,6-bisphosphate. D-Fructose 1,6-bisphosphate <=> Glycerone phosphate + D-Glyceraldehyde 3-phosphate (R01068, EC 4.1.2.13). Catalysed by fructose-bisphosphate aldolase, class II: CFN77_17770.
Step 6: D-Fructose 1,6-bisphosphate => D-Fructose 6-phosphate. D-Fructose 1,6-bisphosphate + H2O <=> D-Fructose 6-phosphate + Orthophosphate (R00762, EC 3.1.3.11). Catalysed by fructose-1,6-bisphosphatase II: glpX (CFN77_17755).
Step 7: D-Fructose 6-phosphate + D-Glyceraldehyde 3-phosphate <=> D-Erythrose 4-phosphate + D-Xylulose 5-phosphate (R01067, EC 2.2.1.1). Catalysed by transketolase: tkt (CFN77_09255).
Step 8: D-Erythrose 4-phosphate + Glycerone phosphate => Sedoheptulose 1,7-bisphosphate. Sedoheptulose 1,7-bisphosphate <=> Glycerone phosphate + D-Erythrose 4-phosphate (R01829, EC 4.1.2.13). Catalysed by fructose-bisphosphate aldolase, class II: CFN77_17770.
Step 9: From the product of step 7: D-Erythrose 4-phosphate + D-Fructose 6-phosphate => Sedoheptulose 7-phosphate + D-Glyceraldehyde 3-phosphate. Sedoheptulose 7-phosphate + D-Glyceraldehyde 3-phosphate <=> D-Erythrose 4-phosphate + D-Fructose 6-phosphate (R08575, EC 2.2.1.2). Catalysed by transaldolase: CFN77_17765.
Step 10: From the product of step 8: Sedoheptulose 1,7-bisphosphate => Sedoheptulose 7-phosphate. Reaction R01845. No gene is listed for this step.
Step 11: Sedoheptulose 7-phosphate + D-Glyceraldehyde 3-phosphate <=> D-Ribose 5-phosphate + D-Xylulose 5-phosphate (R01641, EC 2.2.1.1). Catalysed by transketolase: tkt.
Step 12: D-Ribose 5-phosphate <=> D-Ribulose 5-phosphate (R01056, EC 5.3.1.6). Catalysed by ribose 5-phosphate isomerase B: rpiB (CFN77_17680).
Step 13: From the product of step 11: D-Xylulose 5-phosphate => D-Ribulose 5-phosphate. D-Ribulose 5-phosphate <=> D-Xylulose 5-phosphate (R01529, EC 5.1.3.1). Catalysed by ribulose-phosphate 3-epimerase: CFN77_08075.
Step 14: D-Ribulose 5-phosphate => D-Ribulose 1,5-bisphosphate. Reaction R01523. No gene is listed for this step.

Further reactions:
* Oxaloacetate => (S)-Malate. (S)-Malate + NAD+ <=> Oxaloacetate + NADH + H+ (R00342, EC 1.1.1.37). Catalysed by malate dehydrogenase: mdh (CFN77_13735).
* Oxaloacetate => Phosphoenolpyruvate. ATP + Oxaloacetate <=> ADP + Phosphoenolpyruvate + CO2 (R00341, EC 4.1.1.49). Catalysed by phosphoenolpyruvate carboxykinase (ATP): pckA (CFN77_14430).

This pathway is Carbon fixation in photosynthetic organisms - Bacillus altitudinis.
KEGG pathway balt00710
Class: Metabolism > Energy metabolism
